EMBL GEMs Tessaracoccus flavescens SST 39T: Citric Acid Cycle
Organism: Tessaracoccus flavescens SST 39T
11 reactions and 11 genes.
The model file names no subsystems; reactions are grouped by the subsystem or pathway that their identifiers have in BiGG, VMH, KEGG or MetaCyc, so a group may be only a fragment of its pathway.

reaction | equation | compartment | EC | gene rule | PMID
Oxoglutarate dehydrogenase (dihydrolipoamide S-succinyltransferase) | Coenzyme A + S Succinyldihydrolipoamide -> Succinyl-CoA + Dihydrolipoamide | cytosol | 2.3.1.61 | WP_077347608.1 | -
Succinyl-CoA synthetase (ADP-forming) | ATP + Coenzyme A + Succinate <-> ADP + Phosphate + Succinyl-CoA | cytosol | 6.2.1.5 | WP_077351103.1 and WP_077352997.1 | -
Fumarate reductase | 2-Demethylmenaquinol 8 + Fumarate -> 2-Demethylmenaquinone 8 + Succinate | cytosol | 1.3.99.1 | - | -
Fumarase | Fumarate + H2O <-> L-Malate | cytosol | 4.2.1.2 | WP_077350047.1 | -
Malate dehydrogenase | L-Malate + Nicotinamide adenine dinucleotide <-> H+ + Nicotinamide adenine dinucleotide - reduced + Oxaloacetate | cytosol | 1.1.1.37 | WP_077348662.1 or WP_077351133.1 or WP_077352815.1 | -
Citrate synthase | Acetyl-CoA + H2O + Oxaloacetate -> Citrate + Coenzyme A + H+ | cytosol | 2.3.3.3 | WP_077349892.1 | -
Aconitase | Citrate <-> Isocitrate | cytosol | 4.2.1.3 | WP_077353112.1 | -
Aconitase (half-reaction B, Isocitrate hydro-lyase) | Cis-Aconitate + H2O <-> Isocitrate | cytosol | 4.2.1.3 | WP_077353112.1 | -
Isocitrate dehydrogenase (NADP) | Isocitrate + Nicotinamide adenine dinucleotide phosphate <-> 2-Oxoglutarate + CO2 + Nicotinamide adenine dinucleotide phosphate - reduced | cytosol | 1.1.1.42 | WP_077348079.1 | -
2 oxoglutarate decarboxylase | 2-Oxoglutarate + H+ -> CO2 + Succinic semialdehyde | cytosol | 4.1.1.71 | WP_077351917.1 | -
Aconitase (half-reaction A, Citrate hydro-lyase) | Citrate <-> Cis-Aconitate + H2O | cytosol | 4.2.1.3 | WP_077353112.1 | -

Genes: WP_077353112.1, WP_077347608.1, WP_077349892.1, WP_077350047.1, WP_077348079.1, WP_077348662.1, WP_077351133.1, WP_077352815.1, WP_077351917.1, WP_077351103.1, WP_077352997.1